MapMan bin: Amino acid metabolism > shikimate group amino acid biosynthesis > phenylalanine and tyrosine > chorismate mutase
Species: Solanum lycopersicum
Database: MapMan bin assignment (MapMan store resource 539)
Identifier: 4.5.2.1
Parent bin: Amino acid metabolism > shikimate group amino acid biosynthesis > phenylalanine and tyrosine

Genes assigned to this bin (2):
- LOC101243843 (chorismate mutase 1, chloroplastic)
- Solyc11g017240
